Regulon: Sobic.003G008700 targets
Species: Sorghum bicolor
Database: PlantRegMap
Method: promoter motif matches that lie in conserved elements or pass the FunTFBS conservation filter

Targets with a functional binding site (FunTFBS) (19):
Sobic.004G126700, Sobic.002G134001, Sobic.001G204300, Sobic.003G387700, Sobic.005G144101, Sobic.007G219400, Sobic.006G201300, Sobic.004G339000, Sobic.004G198100, Sobic.002G391200, Sobic.006G031400, Sobic.006G031500, Sobic.003G134500, Sobic.010G017400, Sobic.010G248800, Sobic.006G179000, Sobic.001G539100, Sobic.001G284900, Sobic.001G151200

Targets with a motif in a conserved element (68):
Sobic.010G227950, Sobic.001G153500, Sobic.003G107700, Sobic.001G486800, Sobic.005G040700, Sobic.001G012200, Sobic.K032400, Sobic.010G023900, Sobic.001G374400, Sobic.009G131200, Sobic.006G138900, Sobic.009G105000, Sobic.007G139600, Sobic.001G423000, Sobic.006G144400, Sobic.001G070300, Sobic.006G134200, Sobic.003G127600, Sobic.009G165200, Sobic.002G286100, Sobic.009G120700, Sobic.001G477300, Sobic.003G232200, Sobic.001G434600, Sobic.001G054400,
Sobic.002G266500, Sobic.010G078800, Sobic.006G168800, Sobic.003G342800, Sobic.006G212300, Sobic.K005800, Sobic.010G073900, Sobic.003G304800, Sobic.001G106100, Sobic.003G105900, Sobic.001G477350, Sobic.008G140600, Sobic.003G027200, Sobic.010G073800, Sobic.004G282800, Sobic.003G106000, Sobic.002G400400, Sobic.001G210000, Sobic.004G208100, Sobic.006G212200, Sobic.009G196500, Sobic.003G392275, Sobic.002G309150, Sobic.004G307700, Sobic.004G208201,
Sobic.005G056800, Sobic.001G521300, Sobic.001G062800, Sobic.003G380300, Sobic.007G090600, Sobic.004G245100, Sobic.002G291700, Sobic.008G140700, Sobic.003G328500, Sobic.006G263800, Sobic.001G391500, Sobic.010G250700, Sobic.006G144300, Sobic.001G437801, Sobic.006G242500, Sobic.006G263700, Sobic.002G042400, Sobic.003G347520
